One subsystem of Path2Models BMID000000141814, a genome-scale metabolic model of Trypanosoma brucei brucei (strain 927/4 GUTat10.1): 10 reactions and 3 genes.
The model assigns no subsystems; reactions are grouped by the KEGG pathway of their KEGG reaction, so a group may be only a fragment of its pathway. Arrows are two-way because the pipeline did not curate directions.

1. ATP:pyridoxal 5'-phosphotransferase, EC 2.7.1.35
   H(+) + pyridoxamine 5'-phosphate(1-) + ADP <=> ATP + pyridoxaminium(1+)  (intracellular)
   Genes: Tb927_6_2740

2. pyridoxamine-5'-phosphate phosphohydrolase, EC 3.1.3.74
   H2O + pyridoxamine 5'-phosphate(1-) <=> pyridoxaminium(1+) + phosphate  (intracellular)
   Genes: Tb927_6_2740

3. Pyridoxamine:pyruvate aminotransferase, EC 2.6.1.30
   pyruvate + pyridoxaminium(1+) <=> pyridoxal + L-alanine zwitterion  (intracellular)

4. ATP:pyridoxal 5'-phosphotransferase, EC 2.7.1.35
   H(+) + pyridoxal 5'-phosphate + ADP <=> ATP + pyridoxal  (intracellular)
   Genes: Tb927_6_2740 or MetaCyc_TB927_6_2740_MONOMER

5. pyridoxal-5'-phosphate phosphohydrolase, EC 3.1.3.74
   pyridoxal + phosphate <=> pyridoxal 5'-phosphate + H2O  (intracellular)
   Genes: Tb927_6_2740

6. Pyridoxamine-5'-phosphate:oxygen oxidoreductase (deaminating), EC 1.4.3.5
   H2O + pyridoxamine 5'-phosphate(1-) + dioxygen <=> NH4(+) + pyridoxal 5'-phosphate + hydrogen peroxide  (intracellular)

7. Pyridoxine 5-phosphate:oxygen oxidoreductase, EC 1.4.3.5
   dioxygen + pyridoxine 5'-phosphate(2-) <=> pyridoxal 5'-phosphate + hydrogen peroxide  (intracellular)

8. ATP:pyridoxine 5'-phosphotransferase, EC 2.7.1.-, 2.7.1.35
   H(+) + pyridoxine 5'-phosphate(2-) + ADP <=> ATP + pyridoxine  (intracellular)
   Genes: Tb927_6_2740 or MetaCyc_TB927_6_2740_MONOMER

9. pyridoxine-5'-phosphate phosphohydrolase, EC 3.1.3.74
   H2O + pyridoxine 5'-phosphate(2-) <=> pyridoxine + phosphate  (intracellular)
   Genes: Tb927_6_2740

10. O-Phospho-4-hydroxy-L-threonine phospho-lyase (adding water), EC 4.2.3.1
   H2O + 4-(phosphonooxy)-L-threonine <=> 4-hydroxy-L-threonine + phosphate  (intracellular)
   Genes: Tb927_7_4390

Subsystem: Vitamin B6 metabolism